Cysteine Metabolism in Allosalinactinospora lopnorensis CA15 2
Subsystem of EMBL GEMs Allosalinactinospora lopnorensis CA15 2, a genome-scale metabolic model of Allosalinactinospora lopnorensis CA15 2. It holds 9 reactions and 16 genes.
The model file names no subsystems; reactions are grouped by the subsystem or pathway that their identifiers have in BiGG, VMH, KEGG or MetaCyc, so a group may be only a fragment of its pathway.

- Cys-Gly + H2O => L-Cysteine + Glycine in the cytosol. Alanyl aminopeptidase (cys-gly) (EC 3.4.13.18), encoded by WP_046469510.1 or WP_046471070.1 or WP_046471373.1.
- L-Cysteine + H2O => Hydrogen sulfide + Ammonium + Pyruvate in the cytosol. Cysteine Desulfhydrase (EC 4.4.1.8), encoded by WP_082126687.1.
- O-Acetyl-L-serine + Hydrogen sulfide => Acetate + L-Cysteine + H+ in the cytosol. Cysteine synthase (EC 2.5.1.65), encoded by WP_046469097.1 or WP_046470156.1.
- ATP + GTP + H2O + Sulfate => Adenosine 5'-phosphosulfate + GDP + Phosphate + Diphosphate in the cytosol. Sulfate adenyltransferase (EC 2.7.7.4), encoded by WP_046470632.1 or (WP_046468958.1 and WP_046468959.1).
- Adenosine 5'-phosphosulfate + ATP => ADP + H+ + 3'-Phosphoadenylyl sulfate in the cytosol. Adenylyl-sulfate kinase (EC 2.7.1.25), encoded by WP_046468953.1 or WP_046470316.1 or (WP_046468958.1 and WP_046468959.1).
- 3'-Phosphoadenylyl sulfate + Reduced thioredoxin => 2 H+ + Adenosine 3',5'-bisphosphate + Sulfite + Oxidized thioredoxin in the cytosol. Phosphoadenylyl-sulfate reductase (thioredoxin) (EC 1.8.4.8), encoded by WP_046468689.1 or WP_046469588.1.
- H2O + Adenosine 3',5'-bisphosphate => AMP + Phosphate in the cytosol. 3',5'-bisphosphate nucleotidase (EC 3.1.3.7), encoded by WP_046471293.1.
- Glutaredoxin (reduced) + 3'-Phosphoadenylyl sulfate => Glutaredoxin (oxidized) + 2 H+ + Adenosine 3',5'-bisphosphate + Sulfite in the cytosol. Phosphoadenylyl-sulfate reductase (glutaredoxin) (EC 1.8.4.8), encoded by WP_046470330.1.
- Acetyl-CoA + L-Serine <=> O-Acetyl-L-serine + CoA in the cytosol. Serine O-acetyltransferase (EC 2.3.1.30), encoded by WP_046468520.1.

Genes: WP_046468953.1, WP_046470316.1, WP_046468958.1, WP_046468959.1, WP_046469510.1, WP_046471070.1, WP_046471373.1, WP_046471293.1, WP_082126687.1, WP_046469097.1, WP_046470156.1, WP_046468689.1, WP_046469588.1, WP_046470330.1, WP_046470632.1, WP_046468520.1